A KEGG organism pathway
Organism: Thermoanaerobacter pseudethanolicus (Prokaryotes > Bacteria > Clostridia > Thermoanaerobacter)
Projected from a reference pathway through KEGG orthologs, so not all of it need apply to this organism.

Reaction sequence 1 (genes listed for only part of it):
Step 1: D-Glyceraldehyde 3-phosphate + Pyruvate <=> 1-Deoxy-D-xylulose 5-phosphate. Pyruvate + D-Glyceraldehyde 3-phosphate <=> 1-Deoxy-D-xylulose 5-phosphate + CO2 (R05636, EC 2.2.1.7). Catalysed by 1-deoxy-D-xylulose-5-phosphate synthase: Teth39_1103.
Step 2: 1-Deoxy-D-xylulose 5-phosphate => 2-C-Methyl-D-erythritol 4-phosphate. 2-C-Methyl-D-erythritol 4-phosphate + NADP+ <=> 1-Deoxy-D-xylulose 5-phosphate + NADPH + H+ (R05688, EC 1.1.1.267). Catalysed by 1-deoxy-D-xylulose-5-phosphate reductoisomerase: Teth39_1218.
Step 3: 2-C-Methyl-D-erythritol 4-phosphate => 4-(Cytidine 5'-diphospho)-2-C-methyl-D-erythritol. 2-C-Methyl-D-erythritol 4-phosphate + CTP <=> 4-(Cytidine 5'-diphospho)-2-C-methyl-D-erythritol + Diphosphate (R05633, EC 2.7.7.60). Catalysed by 2-C-methyl-D-erythritol 4-phosphate cytidylyltransferase: Teth39_0346.
Step 4: 4-(Cytidine 5'-diphospho)-2-C-methyl-D-erythritol => 2-Phospho-4-(cytidine 5'-diphospho)-2-C-methyl-D-erythritol. 4-(Cytidine 5'-diphospho)-2-C-methyl-D-erythritol + ATP <=> 2-Phospho-4-(cytidine 5'-diphospho)-2-C-methyl-D-erythritol + ADP (R05634, EC 2.7.1.148). Catalysed by 4-diphosphocytidyl-2-C-methyl-D-erythritol kinase: Teth39_0176.
Step 5: 2-Phospho-4-(cytidine 5'-diphospho)-2-C-methyl-D-erythritol => 2-C-Methyl-D-erythritol 2,4-cyclodiphosphate. 2-Phospho-4-(cytidine 5'-diphospho)-2-C-methyl-D-erythritol <=> 2-C-Methyl-D-erythritol 2,4-cyclodiphosphate + CMP (R05637, EC 4.6.1.12). Catalysed by 2-C-methyl-D-erythritol 2,4-cyclodiphosphate synthase: Teth39_0348.
Step 6: 2-C-Methyl-D-erythritol 2,4-cyclodiphosphate => 1-Hydroxy-2-methyl-2-butenyl 4-diphosphate. 2-C-Methyl-D-erythritol 2,4-cyclodiphosphate + 2 Reduced ferredoxin <=> 1-Hydroxy-2-methyl-2-butenyl 4-diphosphate + H2O + 2 Oxidized ferredoxin (R08689, EC 1.17.7.1). Catalysed by (E)-4-hydroxy-3-methylbut-2-enyl-diphosphate synthase: Teth39_1216. Alternatively: 1-Hydroxy-2-methyl-2-butenyl 4-diphosphate + H2O + Oxidized flavodoxin <=> 2-C-Methyl-D-erythritol 2,4-cyclodiphosphate + Reduced flavodoxin (R10859, EC 1.17.7.3). Catalysed by (E)-4-hydroxy-3-methylbut-2-enyl-diphosphate synthase: Teth39_1216.
Step 7: 1-Hydroxy-2-methyl-2-butenyl 4-diphosphate => Isopentenyl diphosphate. 1-Hydroxy-2-methyl-2-butenyl 4-diphosphate + 2 Reduced ferredoxin + 2 H+ <=> Isopentenyl diphosphate + 2 Oxidized ferredoxin + H2O (R05884, EC 1.17.7.4). Catalysed by 4-hydroxy-3-methylbut-2-en-1-yl diphosphate reductase: Teth39_1169.
Step 8: Isopentenyl diphosphate <=> Dimethylallyl diphosphate. Reaction R01123. No gene is listed for this step.

Reaction sequence 2:
Step 1: Dimethylallyl diphosphate + Isopentenyl diphosphate => Geranyl diphosphate. Dimethylallyl diphosphate + Isopentenyl diphosphate <=> Diphosphate + Geranyl diphosphate (R01658, EC 2.5.1.1). Catalysed by geranylgeranyl diphosphate synthase, type II: Teth39_1101.
Step 2: Geranyl diphosphate + Isopentenyl diphosphate => trans,trans-Farnesyl diphosphate. Geranyl diphosphate + Isopentenyl diphosphate <=> Diphosphate + trans,trans-Farnesyl diphosphate (R02003, EC 2.5.1.10). Catalysed by geranylgeranyl diphosphate synthase, type II: Teth39_1101.
Step 3: trans,trans-Farnesyl diphosphate + Isopentenyl diphosphate => Geranylgeranyl diphosphate. trans,trans-Farnesyl diphosphate + Isopentenyl diphosphate <=> Diphosphate + Geranylgeranyl diphosphate (R02061, EC 2.5.1.29). Catalysed by geranylgeranyl diphosphate synthase, type II: Teth39_1101.

Further reactions:
  1-Hydroxy-2-methyl-2-butenyl 4-diphosphate => Dimethylallyl diphosphate. Dimethylallyl diphosphate + 2 Oxidized ferredoxin + H2O <=> 1-Hydroxy-2-methyl-2-butenyl 4-diphosphate + 2 Reduced ferredoxin + 2 H+ (R08210, EC 1.17.7.4). Catalysed by 4-hydroxy-3-methylbut-2-en-1-yl diphosphate reductase: Teth39_1169.
  trans,trans-Farnesyl diphosphate => di-trans,poly-cis-Undecaprenyl diphosphate. trans,trans-Farnesyl diphosphate + 8 Isopentenyl diphosphate <=> di-trans,poly-cis-Undecaprenyl diphosphate + 8 Diphosphate (R06447, EC 2.5.1.31). Catalysed by undecaprenyl diphosphate synthase: Teth39_1220.

This pathway is Terpenoid backbone biosynthesis - Thermoanaerobacter pseudethanolicus.
KEGG pathway tpd00900
Class: Metabolism > Metabolism of terpenoids and polyketides
